Pyridoxine 5'-phosphate biosynthesis in Actinacidiphila yanglinensis

Class: Cofactor biosynthesis. Proteins placed by automatic annotation (unreviewed entries).

Sub-pathway: pyridoxine 5'-phosphate from D-erythrose 4-phosphate
Step 3 of 5: phosphoserine transaminase (EC 2.6.1.52). Genes: serC (SAMN05216223_104350, A0A1H5Z8X6)
  4-(phosphooxy)-L-threonine + 2-oxoglutarate = (R)-3-hydroxy-2-oxo-4-phosphooxybutanoate + L-glutamate [RHEA:16573]
  O-phospho-L-serine + 2-oxoglutarate = 3-phosphooxypyruvate + L-glutamate [RHEA:14329]
